# Glyoxylate and dicarboxylate metabolism - Neobacillus cucumis
KEGG pathway ncm00630
Organism: Neobacillus cucumis (Prokaryotes > Bacteria > Bacilli > Neobacillus)
Derived from the reference map by orthology, which does not show that the pathway is active here.
Only part of this genome's gene assignments is listed here.
Class: Metabolism > Carbohydrate metabolism

Glyoxylate cycle (module M00012, complete in this genome)
(1) Acetyl-CoA + Oxaloacetate <=> Citrate. Citrate + CoA <=> Acetyl-CoA + H2O + Oxaloacetate (R00351, EC 2.3.3.1, 2.3.3.5). Catalysed by citrate synthase: QNK12_20660, citZ (QNK12_24245).
(2) Citrate <=> cis-Aconitate. Citrate <=> cis-Aconitate + H2O (R01325, EC 4.2.1.3). Catalysed by aconitate hydratase: acnA (QNK12_03005), acnA (QNK12_16935).
(3) cis-Aconitate <=> Isocitrate. Isocitrate <=> cis-Aconitate + H2O (R01900, EC 4.2.1.3). Catalysed by aconitate hydratase: acnA.
(4) Isocitrate => Glyoxylate. Isocitrate <=> Succinate + Glyoxylate (R00479, EC 4.1.3.1). Catalysed by isocitrate/methylisocitrate lyase: aceA (QNK12_01770).
(5) Acetyl-CoA + Glyoxylate <=> (S)-Malate. (S)-Malate + CoA <=> Acetyl-CoA + H2O + Glyoxylate (R00472, EC 2.3.3.9). Catalysed by malate synthase: aceB (QNK12_01765), QNK12_07195.
(6) (S)-Malate <=> Oxaloacetate. (S)-Malate + NAD+ <=> Oxaloacetate + NADH + H+ (R00342, EC 1.1.1.37). Catalysed by malate dehydrogenase: mdh (QNK12_19065), mdh (QNK12_24235).

Propanoyl-CoA metabolism, propanoyl-CoA => succinyl-CoA (module M00741, partly present)
(1) Propanoyl-CoA => (S)-Methylmalonyl-CoA. ATP + Propanoyl-CoA + HCO3- <=> ADP + Orthophosphate + (S)-Methylmalonyl-CoA (R01859, EC 6.4.1.3). Catalysed by propionyl-CoA carboxylase beta subunit: QNK12_20610, QNK12_22555.
(2) (S)-Methylmalonyl-CoA => (R)-Methylmalonyl-CoA. (R)-Methylmalonyl-CoA <=> (S)-Methylmalonyl-CoA (R02765, EC 5.1.99.1). Catalysed by methylmalonyl-CoA/ethylmalonyl-CoA epimerase: mce (QNK12_20615), mce (QNK12_22560).
(3) (R)-Methylmalonyl-CoA <=> Succinyl-CoA (R00833, EC 5.4.99.2). Catalysed by methylmalonyl-CoA mutase: scpA (QNK12_20625), QNK12_20630, scpA (QNK12_22590), QNK12_22595.

Further reactions
Acetyl-CoA => Acetoacetyl-CoA. 2 Acetyl-CoA <=> CoA + Acetoacetyl-CoA (R00238, EC 2.3.1.9). Catalysed by acetyl-CoA C-acetyltransferase: QNK12_03320, QNK12_07770, QNK12_10330, QNK12_13985, QNK12_18865, QNK12_18925, QNK12_19900, QNK12_20605, QNK12_30425.
Acetoacetyl-CoA => (R)-3-Hydroxybutanoyl-CoA. (R)-3-Hydroxybutanoyl-CoA + NADP+ <=> Acetoacetyl-CoA + NADPH + H+ (R01977, EC 1.1.1.36). Catalysed by acetoacetyl-CoA reductase: phbB (QNK12_10355).
(R)-3-Hydroxybutanoyl-CoA => Crotonoyl-CoA. (R)-3-Hydroxybutanoyl-CoA <=> Crotonoyl-CoA + H2O (R03027, EC 4.2.1.55). Catalysed by 3-hydroxybutyryl-CoA dehydratase: QNK12_19520.
(2S)-Ethylmalonyl-CoA <=> (2R)-Ethylmalonyl-CoA (R09979, EC 5.1.99.1). Catalysed by methylmalonyl-CoA/ethylmalonyl-CoA epimerase: mce.
Glycolate + Oxygen <=> Glyoxylate + Hydrogen peroxide (R00475, EC 1.1.3.15). Catalysed by glycolate dehydrogenase FAD-linked subunit: QNK12_28810; glycolate dehydrogenase iron-sulfur subunit: QNK12_28805.
Glycine => L-Serine. 5,10-Methylenetetrahydrofolate + Glycine + H2O <=> Tetrahydrofolate + L-Serine (R00945, EC 2.1.2.1). Catalysed by glycine hydroxymethyltransferase: QNK12_16455, glyA (QNK12_24830), glyA (QNK12_30280).
Hydroxypyruvate => D-Glycerate. D-Glycerate + NAD+ <=> Hydroxypyruvate + NADH + H+ (R01388, EC 1.1.1.26). Catalysed by glyoxylate reductase: QNK12_26215.
Glycine => Ammonia. Glycine + Tetrahydrofolate + NAD+ <=> 5,10-Methylenetetrahydrofolate + Ammonia + CO2 + NADH + H+ (R01221, EC 1.4.1.27). Catalysed by glycine cleavage system P protein (glycine dehydrogenase) subunit 1: gcvPA (QNK12_22895), gcvPA (QNK12_24805), gcvPA (QNK12_25170); glycine cleavage system P protein (glycine dehydrogenase) subunit 2: gcvPB (QNK12_22890), gcvPB (QNK12_24800), gcvPB (QNK12_25165); dihydrolipoyl dehydrogenase: lpdA (QNK12_08290), lpdA (QNK12_22615), lpdA (QNK12_24785); glycine cleavage system T protein (aminomethyltransferase): gcvT (QNK12_22900), gcvT (QNK12_24815); glycine cleavage system H protein: gcvH (QNK12_24810), gcvH (QNK12_26360).
Formate <=> CO2. Formate + NAD+ <=> H+ + CO2 + NADH (R00519, EC 1.17.1.9). Catalysed by formate dehydrogenase major subunit: fdhF (QNK12_17935).
Glycolate => Glyoxylate. Glycolate + Acceptor <=> Glyoxylate + Reduced acceptor (R00476, EC 1.1.99.14). Catalysed by glycolate dehydrogenase FAD-linked subunit: QNK12_28810; glycolate dehydrogenase iron-sulfur subunit: QNK12_28805.
Glycolate <=> Glyoxylate. Glycolate + NAD+ <=> Glyoxylate + NADH + H+ (R00717, EC 1.1.1.26). Catalysed by glyoxylate reductase: QNK12_26215.
L-Glutamate => L-Glutamine. ATP + L-Glutamate + Ammonia <=> ADP + Orthophosphate + L-Glutamine (R00253, EC 6.3.1.2). Catalysed by glutamine synthetase: glnA (QNK12_09770), glnA (QNK12_12985), QNK12_28170.
D-Glycerate <=> 2-Hydroxy-3-oxopropanoate. D-Glycerate + NAD+ <=> 2-Hydroxy-3-oxopropanoate + NADH + H+ (R01745, EC 1.1.1.60). Catalysed by 2-hydroxy-3-oxopropionate reductase: garR (QNK12_04750).
D-Glycerate <=> 2-Hydroxy-3-oxopropanoate. D-Glycerate + NADP+ <=> 2-Hydroxy-3-oxopropanoate + NADPH + H+ (R01747, EC 1.1.1.60). Catalysed by 2-hydroxy-3-oxopropionate reductase: garR.
D-Glycerate => 2-Phospho-D-glycerate. D-Glycerate + ATP <=> 2-Phospho-D-glycerate + ADP (R08572, EC 2.7.1.165). Catalysed by glycerate 2-kinase: QNK12_10645.
Acetate => Acetyl-CoA. ATP + Acetate + CoA <=> AMP + Diphosphate + Acetyl-CoA (R00235, EC 6.2.1.1). Catalysed by acetyl-CoA synthetase: QNK12_10285, QNK12_24430, acsA (QNK12_24495).
(R,R)-Tartaric acid <=> Oxaloacetate. (R,R)-Tartaric acid <=> Oxaloacetate + H2O (R00339, EC 4.2.1.32). Catalysed by L(+)-tartrate dehydratase alpha subunit: ttdA (QNK12_03085); L(+)-tartrate dehydratase beta subunit: ttdB (QNK12_03080).
4-Hydroxy-2-oxoglutarate <=> Pyruvate + Glyoxylate (R00470, EC 4.1.3.42). Catalysed by 2-dehydro-3-deoxyphosphogluconate aldolase / (4S)-4-hydroxy-2-oxoglutarate aldolase: eda (QNK12_20405).
N-Formylderivatives => Formate. 10-Formyltetrahydrofolate + H2O <=> Formate + Tetrahydrofolate (R00944, EC 3.5.1.10). Catalysed by formyltetrahydrofolate deformylase: purU (QNK12_12870), purU (QNK12_24780).
N-Formylderivatives => Formate. L-Formylkynurenine + H2O <=> Formate + L-Kynurenine (R01959, EC 3.5.1.9). Catalysed by arylformamidase: kynB (QNK12_27825).
meso-Tartaric acid <=> 2-Hydroxy-3-oxosuccinate. meso-Tartaric acid + NAD+ <=> 2-Hydroxy-3-oxosuccinate + NADH + H+ (R02545, EC 1.1.1.93). Catalysed by tartrate dehydrogenase/decarboxylase / D-malate dehydrogenase: QNK12_01540, QNK12_19890.
(R,R)-Tartaric acid <=> 2-Hydroxy-3-oxosuccinate. (R,R)-Tartaric acid + NAD+ <=> 2-Hydroxy-3-oxosuccinate + NADH + H+ (R06180, EC 1.1.1.93). Catalysed by tartrate dehydrogenase/decarboxylase / D-malate dehydrogenase: QNK12_01540, QNK12_19890.

Modules complete in this genome
Glyoxylate cycle (M00012)
Glycine cleavage system (M00621)
